Synechococcus sp. W4D4
======================

Carbohydrate-active enzymes of this genome, by CAZy family (locus or protein name [GenBank protein]).
Taxonomy ID: 3392294
Lineage: cellular organisms; Bacteria; Bacillati; Cyanobacteriota/Melainabacteria group; Cyanobacteriota; Cyanophyceae; Synechococcales; Synechococcaceae; Synechococcus; unclassified Synechococcus
Glycoside Hydrolases (GH) in 17 proteins; GlycosylTransferases (GT) in 52 proteins; Carbohydrate Esterases (CE) in 2 proteins; Carbohydrate-Binding Modules (CBM) in 4 proteins

GH3
  ACLM42_00625 [XOJ04734.1]
GH13
  ACLM42_02845 [XOJ05128.1]
  ACLM42_03135 (TreS) [XOJ05185.1]
  ACLM42_07025 [XOJ03525.1]
  ACLM42_04765 [XOJ05487.1]
GH23
  ACLM42_10400 [XOJ04141.1]
GH24
  ACLM42_03005 [XOJ05159.1]
GH38
  ACLM42_10480 [XOJ04157.1]
GH57
  ACLM42_02320 [XOJ05039.1]
GH77
  ACLM42_02515 (MalQ) [XOJ05073.1]
GH100
  ACLM42_09330 [XOJ03944.1]
GH104
  ACLM42_05850 [XOJ05682.1]
  ACLM42_04365 [XOJ05818.1]
GH116
  ACLM42_08160 [XOJ03736.1]
GHnc
  ACLM42_04585 [XOJ05454.1]
GT2
  ACLM42_11130 [XOJ04280.1]
  ACLM42_11000 [XOJ04254.1]
  ACLM42_10730 [XOJ04203.1]
  ACLM42_06075 [XOJ05723.1]
  ACLM42_06605 [XOJ03445.1]
  ACLM42_11340 [XOJ04319.1]
  ACLM42_09425 [XOJ03962.1]
  ACLM42_12045 [XOJ04445.1]
  ACLM42_00535 [XOJ04716.1]
  ACLM42_11010 [XOJ04256.1]
  ACLM42_10845 [XOJ04223.1]
  ACLM42_11270 (fragment) [XOJ04305.1]
  ACLM42_05355 [XOJ05592.1]
  ACLM42_10995 [XOJ04253.1]
  ACLM42_11145 [XOJ04283.1]
  ACLM42_11035 [XOJ04261.1]
  ACLM42_04730 [XOJ05481.1]
  ACLM42_11670 [XOJ04379.1]
  ACLM42_00620 [XOJ04733.1]
GT4
  ACLM42_11140 [XOJ04282.1]
  ACLM42_10840 [XOJ04222.1]
  ACLM42_01845 [XOJ04951.1]
  ACLM42_12110 [XOJ04458.1]
  ACLM42_11005 [XOJ04255.1]
  ACLM42_11105 (fragment) [XOJ04275.1]
  ACLM42_12000 [XOJ04437.1]
  ACLM42_11240 [XOJ04300.1]
  ACLM42_11110 [XOJ04276.1]
  ACLM42_11015 [XOJ04257.1]
  ACLM42_01505 [XOJ04891.1]
  ACLM42_08310 [XOJ03762.1]
  ACLM42_11195 [XOJ04291.1]
  ACLM42_11120 (fragment) [XOJ04278.1]
GT5
  ACLM42_05770 (GlgA) [XOJ05669.1]
GT9
  ACLM42_02015 [XOJ04980.1]
GT11
  ACLM42_10735 [XOJ04204.1]
GT19
  ACLM42_08370 (LpxB) [XOJ03771.1]
GT20
  ACLM42_04800 (GgpS) [XOJ05494.1]
  ACLM42_03140 [XOJ05186.1]
GT26
  ACLM42_10605 [XOJ04180.1]
GT28
  ACLM42_10960 [XOJ04246.1]
  ACLM42_00040 [XOJ04627.1]
GT35
  ACLM42_11795 [XOJ04399.1]
GT51
  ACLM42_08630 [XOJ03819.1]
  ACLM42_01440 [XOJ04880.1]
GT81
  ACLM42_07020 [XOJ03524.1]
GT83
  ACLM42_06070 [XOJ05722.1]
GT119
  ACLM42_09745 (RodA) [XOJ04022.1]
  ACLM42_08795 [XOJ03852.1]
GT121
  ACLM42_10385 [XOJ04138.1]
GTnc
  ACLM42_10880 [XOJ04230.1]
  ACLM42_01130 [XOJ04825.1]
CE9
  ACLM42_00260 [XOJ05916.1]
CE11
  ACLM42_08385 (LpxC) [XOJ03774.1]
CBM48+GH13
  ACLM42_09140 [XOJ03916.1]
  ACLM42_05955 (GlgB) [XOJ05846.1]
CBM50
  ACLM42_05145 [XOJ05555.1]
CBM50+CBM50+CBM50
  ACLM42_09265 [XOJ03937.1]